Mugineic acid biosynthesis

Organism: Fragaria vesca
Source: Plant Reactome R-FVE-9025754

Inferred computationally, by protein orthology, from the curated rice pathway; names of forms and residue numbers follow that pathway's proteins.

Part of: Response to iron deficiency

Steps (the source gives no order; links and order are inferred where one step's product is used by another):

Reaction 1: Synthesis of SAM
L-Met + H2O + ATP -> PPi + AdoMet + Pi
Takes place in: cytosol
Enzyme or catalyst: Homologues of SAM Synthase, methionine adenosyltransferase activity (EC 2.5.1.6)
Where:
  L-Met = L-methionine zwitterion
  AdoMet = S-adenosyl-L-methionine zwitterion
  Homologues of SAM Synthase = any of mrna24556.1-v1.0-hybrid, mrna13617.1-v1.0-hybrid, mrna22974.1-v1.0-hybrid, mrna22927.1-v1.0-hybrid
Next: step 2

Reaction 2: Synthesis of nicotianamine
AdoMet -> 5'-methylthioadenosine + nicotianamine
Takes place in: cytosol
Enzyme or catalyst: Homologues of NAS3, nicotianamine synthase activity (EC 2.5.1.43)
Where:
  5'-methylthioadenosine = 5'-S-methyl-5'-thioadenosine
  nicotianamine = (S,S,S)-nicotianamine
  Homologues of NAS3 = any of mrna05196.1-v1.0-hybrid, mrna31589.1-v1.0-hybrid

Members (6): mrna05196.1-v1.0-hybrid, mrna13617.1-v1.0-hybrid, mrna22927.1-v1.0-hybrid, mrna22974.1-v1.0-hybrid, mrna24556.1-v1.0-hybrid, mrna31589.1-v1.0-hybrid